Organism: Yoonia vestfoldensis SKA53. Proteins placed by automatic annotation (unreviewed entries).

Sub-pathway: D-ribose 5-phosphate from D-ribulose 5-phosphate (non-oxidative stage)
Step 1 of 1: ribose-5-phosphate isomerase (EC 5.3.1.6). Genes: rpiA (SKA53_07471, A3V6R0)
  aldehydo-D-ribose 5-phosphate = D-ribulose 5-phosphate [RHEA:14657]

Sub-pathway: D-glyceraldehyde 3-phosphate and beta-D-fructose 6-phosphate from D-ribose 5-phosphate and D-xylulose 5-phosphate (non-oxidative stage)
Step 2 of 3: transaldolase (EC 2.2.1.2). Genes: tal (SKA53_09619, A3V1H4)
  D-sedoheptulose 7-phosphate + D-glyceraldehyde 3-phosphate = D-erythrose 4-phosphate + beta-D-fructose 6-phosphate [RHEA:17053]

Sub-pathway: D-ribulose 5-phosphate from D-glucose 6-phosphate (oxidative stage)
Step 1 of 3: glucose-6-phosphate dehydrogenase (NADP(+)) (EC 1.1.1.49); glucose-6-phosphate dehydrogenase [NAD(P)(+)] (EC 1.1.1.363). Genes: zwf (SKA53_03186, A3V4G0)
  D-glucose 6-phosphate + NADP(+) = 6-phospho-D-glucono-1,5-lactone + NADPH + H(+) [RHEA:15841]
Step 2 of 3: 6-phosphogluconolactonase (EC 3.1.1.31). Genes: pgl (SKA53_03191, A3V4G1)
  6-phospho-D-glucono-1,5-lactone + H2O = 6-phospho-D-gluconate + H(+) [RHEA:12556]

Pathway: pentose phosphate pathway (carbohydrate degradation) in Yoonia vestfoldensis SKA53.
